UDP-alpha-D-glucuronate biosynthesis in Thamnidium elegans

Class: Nucleotide-sugar biosynthesis. Proteins placed by automatic annotation (unreviewed entries).

Sub-pathway: UDP-alpha-D-glucuronate from UDP-alpha-D-glucose
Step 1 of 1: UDP-glucose 6-dehydrogenase (EC 1.1.1.22). Genes: INT48_009790 (A0A8H7VS21), INT48_009539 (A0A8H7VWV6)
  UDP-alpha-D-glucose + 2 NAD(+) + H2O = UDP-alpha-D-glucuronate + 2 NADH + 3 H(+) [RHEA:23596]
